A KEGG organism pathway
Organism: Embiotoca jacksoni (black perch) (Eukaryotes > Animals > Fishes > other Teleostei)
Projected from a reference pathway through KEGG orthologs, so not all of it need apply to this organism.

Interactions and regulation (reference wiring, genes placed by orthology):
  lfng/mfng/138209315 [FNG] activates and inhibits notch1a group (notch1a, notch2, notch3, 138192037 [NOTCH1]).
  notch1a group activates dtx1 group (dtx1, dtx3, dtx2, dtx4a, 138192129 [DTX], 138193354 [DTX], 138201847 [DTX], 138201855 [DTX], 138208116 [DTX]).
  notch1a group is linked to rbpja/rbpjl/rbpjb via Notch intracellular domain.
  rbpja/rbpjl/rbpjb induces expression of hes4 group (hes4, hes1, her12, 138192242 [HES1], 138192935 [HES5], 138198474 [HES5]) and hey2 group (hey2, heyl, hey1, 138192230 [HEY]).
  rbpja/rbpjl/rbpjb binds snw1.
  dll4 group (dll4, dlb, dla, dlc, dld, 138199829 [DLL]) activates notch1a group.
  jag1b group (jag1b, jag1a, jag2b, 138197382 [JAG1], 138205134 [JAG2]) activates and inhibits notch1a group.
  adam17a/adam17b activates notch1a group.
  numbl/numb inhibits notch1a group.
  itchb/itcha inhibits notch1a group by ubiquitination.
  The complex of aph1b + psen1/psen2 + psenen + ncstn activates notch1a group.
  crebbpb group (crebbpb, ep300b, ep300a, crebbpa, kat2a, kat2b) activates rbpja/rbpjl/rbpjb.
  dvl2 inhibits notch1a group.
  spen/138194061 [SPEN] inhibits rbpja/rbpjl/rbpjb.
  The complex of 138199717 [HDAC1_2]/138205592 [HDAC1_2]/138214619 [HDAC1_2] + ctbp2l group (ctbp2l, ctbp1, 138195268 [CTBP], 138196836 [CTBP]) inhibits rbpja/rbpjl/rbpjb.
  hes4/hes1/138192242 [HES1] inhibits rbpja/rbpjl/rbpjb.
  The complex of 138199717 [HDAC1_2]/138205592 [HDAC1_2]/138214619 [HDAC1_2] + tle2a group (tle2a, tle2b, tle3a, tle3b, 138191532 [GRO], 138191595 [GRO]) inhibits rbpja/rbpjl/rbpjb.
  The complex of 138199717 [HDAC1_2]/138205592 [HDAC1_2]/138214619 [HDAC1_2] + cirsr + ncor2 inhibits rbpja/rbpjl/rbpjb.
  138194291 [ATXN1] inhibits rbpja/rbpjl/rbpjb.

Genes:
  dvl2 (138210617): segment polarity protein dishevelled homolog DVL-2 isoform X1 [K02353]
  138192037: Notch 1 [K02599]
  notch1a (138210305): Notch 1 [K02599]
  138195268: uncharacterized protein isoform X1 [K04496; EC 1.1.1.428]
  138196836: C-terminal-binding protein 1 isoform X1 [K04496; EC 1.1.1.428]
  ctbp2l (138204839): (RefSeq) C-terminal binding protein 2, like isoform X1 [K04496; EC 1.1.1.428]
  ctbp1 (138211250): (RefSeq) C-terminal-binding protein 1 isoform X1 [K04496; EC 1.1.1.428]
  138191532: groucho [K04497]
  138191595: groucho [K04497]
  tle2a (138198763): groucho [K04497]
  tle2b (138198765): groucho [K04497]
  tle3a (138206023): groucho [K04497]
  tle3b (138212926): groucho [K04497]
  crebbpb (138198014): (RefSeq) CREB binding protein b isoform X1 [K04498; EC 2.3.1.48]
  ep300b (138198260): (RefSeq) histone acetyltransferase p300 isoform X1 [K04498; EC 2.3.1.48]
  ep300a (138202230): (RefSeq) histone acetyltransferase p300 isoform X1 [K04498; EC 2.3.1.48]
  crebbpa (138208601): (RefSeq) CREB-binding protein isoform X1 [K04498; EC 2.3.1.48]
  psen1 (138205060): presenilin 1 [K04505; EC 3.4.23.-]
  psen2 (138209230): presenilin 2 [K04522; EC 3.4.23.-]
  itchb (138192651): (RefSeq) itchy E3 ubiquitin protein ligase b [K05632; EC 2.3.2.26]
  itcha (138197195): (RefSeq) itchy E3 ubiquitin protein ligase a [K05632; EC 2.3.2.26]
  lfng (138197800): (RefSeq) beta-1,3-N-acetylglucosaminyltransferase lunatic fringe [K05948; EC 2.4.1.222]
  138209315: beta-1,3-N-acetylglucosaminyltransferase lunatic fringe-like [K05948; EC 2.4.1.222]
  mfng (138209419): (RefSeq) beta-1,3-N-acetylglucosaminyltransferase manic fringe [K05948; EC 2.4.1.222]
  138199829: delta [K06051]
  dll4 (138203541): delta [K06051]
  dlb (138207658): delta [K06051]
  dla (138209533): delta [K06051]
  dlc (138212603): delta [K06051]
  dld (138213411): delta [K06051]
  jag1b (138195526): jagged-1 [K06052]
  138197382: jagged-1 [K06052]
  jag1a (138208964): jagged-1 [K06052]
  rbpja (138209678): recombining binding protein suppressor of hairless [K06053]
  rbpjl (138210430): recombining binding protein suppressor of hairless [K06053]
  rbpjb (138210569): recombining binding protein suppressor of hairless [K06053]
  138192242: hairy and enhancer of split 1 [K06054]
  hes4 (138193409): hairy and enhancer of split 1 [K06054]
  hes1 (138200618): hairy and enhancer of split 1 [K06054]
  138192935: transcription factor HES-5-like [K06055]
  her12 (138193252): LOW QUALITY PROTEIN: hairy-related 12 [K06055]
  138198474: transcription factor HES-5-like [K06055]
  numbl (138197050): numb [K06057]
  numb (138205063): numb [K06057]
  dtx1 (138192057): (RefSeq) E3 ubiquitin-protein ligase DTX1 isoform X1 [K06058; EC 2.3.2.27]
  138192129: E3 ubiquitin-protein ligase DTX3L isoform X1 [K06058; EC 2.3.2.27]
  dtx3 (138193210): (RefSeq) probable E3 ubiquitin-protein ligase DTX3 [K06058; EC 2.3.2.27]
  138193354: probable E3 ubiquitin-protein ligase DTX3 [K06058; EC 2.3.2.27]
  dtx2 (138196146): (RefSeq) probable E3 ubiquitin-protein ligase DTX2 isoform X1 [K06058; EC 2.3.2.27]
  138201847: E3 ubiquitin-protein ligase DTX3L-like [K06058; EC 2.3.2.27]
  138201855: uncharacterized protein [K06058; EC 2.3.2.27]
  138208116: E3 ubiquitin-protein ligase DTX4-like isoform X1 [K06058; EC 2.3.2.27]
  dtx4a (138210597): (RefSeq) E3 ubiquitin-protein ligase DTX4a isoform X1 [K06058; EC 2.3.2.27]
  adam17a (138199963): (RefSeq) disintegrin and metalloproteinase domain-containing protein 17a isoform X1 [K06059; EC 3.4.24.86]
  adam17b (138212279): (RefSeq) disintegrin and metalloproteinase domain-containing protein 17 [K06059; EC 3.4.24.86]
  kat2a (138197764): (RefSeq) histone acetyltransferase KAT2A [K06062; EC 2.3.1.48]
  kat2b (138214590): (RefSeq) histone acetyltransferase KAT2B [K06062; EC 2.3.1.48]
  snw1 (138203619): SNW domain-containing protein 1 [K06063]
  ncor2 (138191617): nuclear receptor co-repressor 2 [K06065]
  cirsr (138200877): CBF1 interacting corepressor [K06066]
  138199717: probable histone deacetylase 1-B isoform X1 [K06067; EC 3.5.1.98]
  138205592: LOW QUALITY PROTEIN: histone deacetylase 2-like [K06067; EC 3.5.1.98]
  138214619: probable histone deacetylase 1-B [K06067; EC 3.5.1.98]
  psenen (138194393): presenilin enhancer 2 [K06170]
  ncstn (138215837): nicastrin [K06171]
  aph1b (138208057): gamma-secretase subunit APH-1 [K06172]
  138192230: hairy and enhancer of split related with YRPW motif [K09091]
  hey2 (138212294): hairy and enhancer of split related with YRPW motif [K09091]
  heyl (138214347): hairy and enhancer of split related with YRPW motif [K09091]
  hey1 (138214859): hairy and enhancer of split related with YRPW motif [K09091]
  notch2 (138198691): Notch 2 [K20994]
  notch3 (138197867): Notch 3 [K20995]
  138205134: jagged-2 [K21635]
  jag2b (138205621): jagged-2 [K21635]
  138194291: ataxin-1-like [K23616]
  spen (138193340): Msx2-interacting protein [K25100]
  138194061: Msx2-interacting protein [K25100]

The pathway described above: Notch signaling pathway - Embiotoca jacksoni (black perch)
KEGG pathway eja04330
Class: Environmental Information Processing > Signal transduction

The Notch signaling pathway is an evolutionarily conserved, intercellular signaling mechanism essential for proper embryonic development in all metazoan organisms in the Animal kingdom. The Notch proteins (Notch1-Notch4 in vertebrates) are single-pass receptors that are activated by the Delta (or Delta-like) and Jagged/Serrate families of membrane-bound ligands. They are transported to the plasma membrane as cleaved, but otherwise intact polypeptides. Interaction with ligand leads to two additional proteolytic cleavages that liberate the Notch intracellular domain (NICD) from the plasma membrane. The NICD translocates to the nucleus, where it forms a complex with the DNA binding protein CSL, displacing a histone deacetylase (HDAc)-co-repressor (CoR) complex from CSL. Components of an activation complex, such as MAML1 and histone acetyltransferases (HATs), are recruited to the NICD-CSL complex, leading to the transcriptional activation of Notch target genes.
